EMBL GEMs Ensifer aridi TW10: Glutamate metabolism
Organism: Ensifer aridi TW10
5 reactions and 14 genes.
The model file names no subsystems; reactions are grouped by the subsystem or pathway that their identifiers have in BiGG, VMH, KEGG or MetaCyc, so a group may be only a fragment of its pathway.

- ATP + L-Glutamate + Ammonium → ADP + L-Glutamine + H+ + Phosphate in the cytosol. Glutamine synthetase (EC 6.3.1.2), encoded by WP_026613178.1 or WP_026614150.1 or WP_026615922.1 or WP_026616509.1.
- L-Glutamine + H2O → L-Glutamate + Ammonium in the cytosol. Glutaminase (EC 6.3.5.5), encoded by WP_026613988.1 or WP_026616248.1.
- L-Glutamate + H2O + NAD+ → 2-Oxoglutarate + H+ + NADH + Ammonium in the cytosol. Glutamate dehydrogenase  NAD (EC 1.4.1.4), encoded by WP_026615313.1 or WP_026617326.1 or WP_026618172.1.
- L-Glutamate + H2O + NADP+ ⇌ 2-Oxoglutarate + H+ + NADPH + Ammonium in the cytosol. Glutamate dehydrogenase (NADP) (EC 1.4.1.4), encoded by WP_026618172.1.
- 2-Oxoglutarate + L-Glutamine + H+ + NADPH → 2 L-Glutamate + NADP+ in the cytosol. Glutamate synthase (NADPH) (EC 1.4.1.13), encoded by (WP_026614657.1 and WP_026616235.1) or (WP_026615921.1 and WP_026618088.1) or (WP_026616235.1 and WP_026616236.1).

Genes: WP_026613178.1, WP_026614150.1, WP_026615922.1, WP_026616509.1, WP_026615313.1, WP_026617326.1, WP_026618172.1, WP_026613988.1, WP_026616248.1, WP_026614657.1, WP_026616235.1, WP_026615921.1, WP_026618088.1, WP_026616236.1